Organism: Aquilegia oxysepala
Source: MapMan bin assignment (PLAZA 5.0)

Large subunit (2):
Aqoxy1G00871 Aqoxy2G03612

Small subunit (2):
Aqoxy2G03242, Aqoxy6G00666

MapMan bin: RNA biosynthesis > RNA polymerase II-dependent transcription > transcription initiation > TFIIa basal transcription factor heterodimer
Identifier: 15.3.3.1
Parent bin: RNA biosynthesis > RNA polymerase II-dependent transcription > transcription initiation
Child terms with annotated genes: RNA biosynthesis > RNA polymerase II-dependent transcription > transcription initiation > TFIIa basal transcription factor heterodimer > large subunit (2); RNA biosynthesis > RNA polymerase II-dependent transcription > transcription initiation > TFIIa basal transcription factor heterodimer > small subunit (2)
